MapMan bin: Coenzyme metabolism > iron-sulfur cluster assembly machinery > plastidial SUF system > transfer phase > scaffold protein (NFU1/2/3)
Species: Setaria viridis
Database: MapMan bin assignment (PLAZA 5.0)
Identifier: 7.11.1.2.2
Parent bin: Coenzyme metabolism > iron-sulfur cluster assembly machinery > plastidial SUF system > transfer phase

Genes assigned to this bin (4):
- LOC117833017 (nifU-like protein 2, chloroplastic)
- LOC117836246 (nifU-like protein 1, chloroplastic)
- LOC117852588 (nifU-like protein 3, chloroplastic)
- LOC117864064 (nifU-like protein 1, chloroplastic)
